FMN biosynthesis in Penicillium freii

Class: Cofactor biosynthesis. Proteins placed by automatic annotation (unreviewed entries).

Sub-pathway: FMN from riboflavin (ATP route)
Step 1 of 1: riboflavin kinase (EC 2.7.1.26). Genes: ACN42_g7587 (A0A101MFC9)
  riboflavin + ATP = FMN + ADP + H(+) [RHEA:14357]
